Trehalose biosynthesis in Knoellia remsis

Class: Glycan biosynthesis. Proteins placed by automatic annotation (unreviewed entries).

Other members. Genes: BCF74_106121 (A0A2T0UTV9)
